Glycolysis in Marinospirillum alkaliphilum DSM 21637

Class: Carbohydrate degradation. Proteins placed by automatic annotation (unreviewed entries).

Sub-pathway: D-glyceraldehyde 3-phosphate and glycerone phosphate from D-glucose
Step 2 of 4: glucose-6-phosphate isomerase (EC 5.3.1.9). Genes: pgi (SAMN02745752_00483, A0A1K1U7P7)
  alpha-D-glucose 6-phosphate = beta-D-fructose 6-phosphate [RHEA:11816]
Step 3 of 4: diphosphate--fructose-6-phosphate 1-phosphotransferase (EC 2.7.1.90). Genes: pfp (SAMN02745752_02302, A0A1K1YMN9)
  beta-D-fructose 6-phosphate + diphosphate = beta-D-fructose 1,6-bisphosphate + phosphate + H(+) [RHEA:13613]
Step 4 of 4: fructose-bisphosphate aldolase (EC 4.1.2.13). Genes: SAMN02745752_02085 (A0A1K1Y3C4)
  beta-D-fructose 1,6-bisphosphate = D-glyceraldehyde 3-phosphate + dihydroxyacetone phosphate [RHEA:14729]

Sub-pathway: D-glyceraldehyde 3-phosphate from glycerone phosphate
Step 1 of 1: triose-phosphate isomerase (EC 5.3.1.1). Genes: tpiA (SAMN02745752_02140, A0A1K1Y7E2)
  D-glyceraldehyde 3-phosphate = dihydroxyacetone phosphate [RHEA:18585]

Sub-pathway: pyruvate from D-glyceraldehyde 3-phosphate
Step 2 of 5: phosphoglycerate kinase (EC 2.7.2.3). Genes: pgk (SAMN02745752_02084, A0A1K1Y2T1)
  (2R)-3-phosphoglycerate + ATP = (2R)-3-phospho-glyceroyl phosphate + ADP [RHEA:14801]
Step 3 of 5: phosphoglycerate mutase (2,3-diphosphoglycerate-dependent) (EC 5.4.2.11); phosphoglycerate mutase (2,3-diphosphoglycerate-independent) (EC 5.4.2.12). Genes: gpmI (SAMN02745752_01493, A0A1K1WPM2)
  (2R)-2-phosphoglycerate = (2R)-3-phosphoglycerate [RHEA:15901]
Step 4 of 5: phosphopyruvate hydratase (EC 4.2.1.11). Genes: eno (SAMN02745752_00857, A0A1K1V9V5)
  (2R)-2-phosphoglycerate = phosphoenolpyruvate + H2O [RHEA:10164]
Step 5 of 5: pyruvate kinase (EC 2.7.1.40). Genes: SAMN02745752_02403 (A0A1K1YV12)
  pyruvate + ATP = phosphoenolpyruvate + ADP + H(+) [RHEA:18157]
